Organism: Candidatus Syntropharchaeum caldarium. Proteins placed by automatic annotation (unreviewed entries).

Member. Genes: SCAL_001466 (A0A1F2P8J0)
  C-terminal L-cysteinyl-[HypE protein] + carbamoyl phosphate + ATP + H2O = C-terminal S-carboxamide-L-cysteinyl-[HypE protein] + AMP + phosphate + diphosphate + H(+) [RHEA:55636]

Pathway: [NiFe] hydrogenase maturation (protein modification) in Candidatus Syntropharchaeum caldarium.
